A KEGG organism pathway
Organism: Celerinatantimonas diazotrophica (Prokaryotes > Bacteria > other Gammaproteobacteria > Celerinatantimonas)
Genes are placed on KEGG's reference pathway by orthology. The organism may not use every step.

Reactions:
* Urea => Urea-1-carboxylate. ATP + Urea + HCO3- <=> ADP + Orthophosphate + Urea-1-carboxylate (R00774, EC 6.3.4.6). Catalysed by urea/guanidine carboxylase: ddl (CEDIAZO_01576).
* Urea-1-carboxylate => CO2. Urea-1-carboxylate + H2O <=> 2 CO2 + 2 Ammonia (R00005, EC 3.5.1.54). Catalysed by allophanate hydrolase: atzF (CEDIAZO_01575).
* ATP + Guanidine + HCO3- <=> ADP + Orthophosphate + Carboxyguanidine (R13626, EC 6.3.4.26). Catalysed by urea/guanidine carboxylase: ddl.

The pathway described above: Atrazine degradation - Celerinatantimonas diazotrophica
KEGG pathway cdiz00791
Class: Metabolism > Xenobiotics biodegradation and metabolism
